Glutathione metabolism in Methylobacterium oryzae CBMB20

Class: Sulfur metabolism. Proteins placed by automatic annotation (unreviewed entries).

Member: gamma-glutamyltransferase (EC 2.3.2.2); glutathione gamma-glutamate hydrolase (EC 3.4.19.13). Genes: MOC_5784 (A0A089QG09)
  an N-terminal (5-L-glutamyl)-[peptide] + an alpha-amino acid = 5-L-glutamyl amino acid + an N-terminal L-alpha-aminoacyl-[peptide] [RHEA:23904]
  an S-substituted glutathione + H2O = an S-substituted L-cysteinylglycine + L-glutamate [RHEA:59468]
  glutathione + H2O = L-cysteinylglycine + L-glutamate [RHEA:28807]
Member: glutathione gamma-glutamate hydrolase (EC 3.4.19.13); gamma-glutamyltransferase (EC 2.3.2.2). Genes: ggt (MOC_1899, A0A089Q4Z7)
  an S-substituted glutathione + H2O = an S-substituted L-cysteinylglycine + L-glutamate [RHEA:59468]
  glutathione + H2O = L-cysteinylglycine + L-glutamate [RHEA:28807]
  an N-terminal (5-L-glutamyl)-[peptide] + an alpha-amino acid = 5-L-glutamyl amino acid + an N-terminal L-alpha-aminoacyl-[peptide] [RHEA:23904]
